Organism: Homo sapiens

Components:
1. VIPR1 (Vasoactive intestinal polypeptide receptor 1, UniProt P32241)
2. ATP5MJ (ATP synthase F(0) complex subunit j, mitochondrial, UniProt P56378)
3. APH1A (Gamma-secretase subunit APH-1A, UniProt Q96BI3)

hu.MAP: huMAP3_01521.1
Evidence: machine learning method evidence used in automatic assertion (ECO:0008004)

Complex: Predicted complex APH1A-ATP5MJ-VIPR1
Complex Portal accession: CPX-25700